Organism: Actinacidiphila oryziradicis. Proteins placed by automatic annotation (unreviewed entries).

Sub-pathway: D-fructose 6-phosphate from N-acetylneuraminate
Step 5 of 5: glucosamine-6-phosphate deaminase (EC 3.5.99.6). Genes: nagB (FCI23_12305, A0A4U0T8N2)
  alpha-D-glucosamine 6-phosphate + H2O = beta-D-fructose 6-phosphate + NH4(+) [RHEA:12172]

Pathway: N-acetylneuraminate degradation (amino-sugar metabolism) in Actinacidiphila oryziradicis.
